Organism: Physcomitrium patens
Source: MapMan bin assignment (PLAZA 5.0)

Genes assigned to this bin (7):
- LOC112280170 (phosphate transporter PHO1)
- LOC112281376 (phosphate transporter PHO1)
- LOC112273420 (phosphate transporter PHO1)
- LOC112285998 (phosphate transporter PHO1-3)
- Pp3c19_15180
- LOC112274037 (phosphate transporter PHO1)
- LOC112276113 (phosphate transporter PHO1)

MapMan bin: Solute transport > carrier-mediated transport > IT superfamily > phosphate transporter (PHO)
Identifier: 24.2.7.4
Parent bin: Solute transport > carrier-mediated transport > IT superfamily
